# Purine metabolism - Qiania dongpingensis
KEGG pathway qdo00230
Organism: Qiania dongpingensis (Prokaryotes > Bacteria > Clostridia > Qiania)
Projected from a reference pathway through KEGG orthologs, so not all of it need apply to this organism.
Class: Metabolism > Nucleotide metabolism

De novo purine biosynthesis, PRPP + glutamine => IMP (module M00048, partly present)
1. 5-Phospho-alpha-D-ribose 1-diphosphate + L-Glutamine => 5-Phosphoribosylamine. 5-Phosphoribosylamine + Diphosphate + L-Glutamate <=> L-Glutamine + 5-Phospho-alpha-D-ribose 1-diphosphate + H2O (R01072, EC 2.4.2.14). Catalysed by amidophosphoribosyltransferase: H9Q78_05785, purF (H9Q78_06505).
2. 5-Phosphoribosylamine => 5'-Phosphoribosylglycinamide. ATP + 5-Phosphoribosylamine + Glycine <=> ADP + Orthophosphate + 5'-Phosphoribosylglycinamide (R04144, EC 6.3.4.13). Catalysed by phosphoribosylamine---glycine ligase: purD (H9Q78_04345).
3. 5'-Phosphoribosylglycinamide => 5'-Phosphoribosyl-N-formylglycinamide. 10-Formyltetrahydrofolate + 5'-Phosphoribosylglycinamide <=> Tetrahydrofolate + 5'-Phosphoribosyl-N-formylglycinamide (R04325, EC 2.1.2.2). Catalysed by phosphoribosylglycinamide formyltransferase 1: H9Q78_04350.
4. 5'-Phosphoribosyl-N-formylglycinamide => 2-(Formamido)-N1-(5'-phosphoribosyl)acetamidine. ATP + 5'-Phosphoribosyl-N-formylglycinamide + L-Glutamine + H2O <=> ADP + Orthophosphate + 2-(Formamido)-N1-(5'-phosphoribosyl)acetamidine + L-Glutamate (R04463, EC 6.3.5.3). Catalysed by phosphoribosylformylglycinamidine synthase: H9Q78_04860.
5. 2-(Formamido)-N1-(5'-phosphoribosyl)acetamidine => Aminoimidazole ribotide. ATP + 2-(Formamido)-N1-(5'-phosphoribosyl)acetamidine <=> ADP + Orthophosphate + Aminoimidazole ribotide (R04208, EC 6.3.3.1). Catalysed by phosphoribosylformylglycinamidine cyclo-ligase: H9Q78_04355.
6. Aminoimidazole ribotide => 5-Carboxyamino-1-(5-phospho-D-ribosyl)imidazole. Reaction R07404. No gene is listed for this step.
7. 5-Carboxyamino-1-(5-phospho-D-ribosyl)imidazole <=> 1-(5-Phospho-D-ribosyl)-5-amino-4-imidazolecarboxylate (R07405, EC 5.4.99.18). Catalysed by 5-(carboxyamino)imidazole ribonucleotide mutase: purE (H9Q78_04360).
8. 1-(5-Phospho-D-ribosyl)-5-amino-4-imidazolecarboxylate <=> 1-(5'-Phosphoribosyl)-5-amino-4-(N-succinocarboxamide)-imidazole. ATP + 1-(5-Phospho-D-ribosyl)-5-amino-4-imidazolecarboxylate + L-Aspartate <=> ADP + Orthophosphate + 1-(5'-Phosphoribosyl)-5-amino-4-(N-succinocarboxamide)-imidazole (R04591, EC 6.3.2.6). Catalysed by phosphoribosylaminoimidazole-succinocarboxamide synthase: H9Q78_06510.
9. 1-(5'-Phosphoribosyl)-5-amino-4-(N-succinocarboxamide)-imidazole <=> 1-(5'-Phosphoribosyl)-5-amino-4-imidazolecarboxamide. 1-(5'-Phosphoribosyl)-5-amino-4-(N-succinocarboxamide)-imidazole <=> Fumarate + 1-(5'-Phosphoribosyl)-5-amino-4-imidazolecarboxamide (R04559, EC 4.3.2.2). Catalysed by adenylosuccinate lyase: H9Q78_06500.
10. 1-(5'-Phosphoribosyl)-5-amino-4-imidazolecarboxamide => 1-(5'-Phosphoribosyl)-5-formamido-4-imidazolecarboxamide. 10-Formyltetrahydrofolate + 1-(5'-Phosphoribosyl)-5-amino-4-imidazolecarboxamide <=> Tetrahydrofolate + 1-(5'-Phosphoribosyl)-5-formamido-4-imidazolecarboxamide (R04560, EC 2.1.2.3). Catalysed by phosphoribosylaminoimidazolecarboxamide formyltransferase / IMP cyclohydrolase: purH (H9Q78_03340).
11. 1-(5'-Phosphoribosyl)-5-formamido-4-imidazolecarboxamide <=> IMP. IMP + H2O <=> 1-(5'-Phosphoribosyl)-5-formamido-4-imidazolecarboxamide (R01127, EC 3.5.4.10). Catalysed by phosphoribosylaminoimidazolecarboxamide formyltransferase / IMP cyclohydrolase: purH.

Guanine ribonucleotide biosynthesis, IMP => GDP,GTP (module M00050, partly present)
1. IMP => Xanthosine 5'-phosphate. IMP + NAD+ + H2O <=> Xanthosine 5'-phosphate + NADH + H+ (R01130, EC 1.1.1.205). Catalysed by IMP dehydrogenase: guaB (H9Q78_00035), H9Q78_04075.
2. Xanthosine 5'-phosphate => GMP. ATP + Xanthosine 5'-phosphate + Ammonia <=> AMP + Diphosphate + GMP (R01230, EC 6.3.5.2). Catalysed by GMP synthase (glutamine-hydrolysing): guaA (H9Q78_11820), guaA (H9Q78_11955). Alternatively: ATP + Xanthosine 5'-phosphate + L-Glutamine + H2O <=> AMP + Diphosphate + GMP + L-Glutamate (R01231, EC 6.3.5.2). Catalysed by GMP synthase (glutamine-hydrolysing): guaA.
3. GMP <=> GDP. ATP + GMP <=> ADP + GDP (R00332, EC 2.7.4.8). Catalysed by guanylate kinase: gmk (H9Q78_01595).
4. GDP <=> GTP. Reaction R00330. No gene is listed for this step.

Adenine ribonucleotide degradation, AMP => Urate (module M00958, partly present)
1. AMP => IMP. Reaction R00181. No gene is listed for this step.
2. IMP => Inosine. IMP + H2O <=> Inosine + Orthophosphate (R01126, EC 3.1.3.5). Catalysed by 5'-nucleotidase / UDP-sugar diphosphatase: H9Q78_13200.
3. From the substrate of step 1: AMP => Adenosine. AMP + H2O <=> Adenosine + Orthophosphate (R00183, EC 3.1.3.5). Catalysed by 5'-nucleotidase / UDP-sugar diphosphatase: H9Q78_13200.
4. Adenosine => Inosine. Adenosine + H2O <=> Inosine + Ammonia (R01560, EC 3.5.4.4). Catalysed by purine-nucleoside/S-methyl-5'-thioadenosine phosphorylase / adenosine deaminase: pgeF (H9Q78_01775).
5. Inosine <=> Hypoxanthine. Inosine + Orthophosphate <=> Hypoxanthine + alpha-D-Ribose 1-phosphate (R01863, EC 2.4.2.1). Catalysed by purine-nucleoside phosphorylase: deoD (H9Q78_01410); purine-nucleoside/S-methyl-5'-thioadenosine phosphorylase / adenosine deaminase: pgeF.
6. Hypoxanthine => Xanthine. Reaction R01768 or R01769. No gene is listed for this step.
7. Xanthine => Urate. Reaction R02103 or R02107. No gene is listed for this step.

Adenine ribonucleotide biosynthesis, IMP => ADP,ATP (module M00049, partly present)
1. IMP => N6-(1,2-Dicarboxyethyl)-AMP. GTP + IMP + L-Aspartate <=> GDP + Orthophosphate + N6-(1,2-Dicarboxyethyl)-AMP (R01135, EC 6.3.4.4). Catalysed by adenylosuccinate synthase: H9Q78_06495.
2. N6-(1,2-Dicarboxyethyl)-AMP => AMP. N6-(1,2-Dicarboxyethyl)-AMP <=> Fumarate + AMP (R01083, EC 4.3.2.2). Catalysed by adenylosuccinate lyase: H9Q78_06500.
3. AMP <=> ADP. ATP + AMP <=> 2 ADP (R00127, EC 2.7.4.3). Catalysed by adenylate kinase: H9Q78_10575.
4. ADP <=> ATP. Reaction R00331. No gene is listed for this step.

Guanine ribonucleotide degradation, GMP => Urate (module M00959, partly present)
1. GMP => Guanosine. GMP + H2O <=> Guanosine + Orthophosphate (R01227, EC 3.1.3.5). Catalysed by 5'-nucleotidase / UDP-sugar diphosphatase: H9Q78_13200.
2. Guanosine <=> Guanine. Guanosine + Orthophosphate <=> Guanine + alpha-D-Ribose 1-phosphate (R02147, EC 2.4.2.1). Catalysed by purine-nucleoside phosphorylase: deoD; purine-nucleoside/S-methyl-5'-thioadenosine phosphorylase / adenosine deaminase: pgeF.
3. Guanine => Xanthine. Reaction R01676. No gene is listed for this step.
4. Xanthine => Urate. Reaction R02103 or R02107. No gene is listed for this step.

Further reactions
D-Ribose 5-phosphate => 5-Phospho-alpha-D-ribose 1-diphosphate. ATP + D-Ribose 5-phosphate <=> AMP + 5-Phospho-alpha-D-ribose 1-diphosphate (R01049, EC 2.7.6.1). Catalysed by ribose-phosphate pyrophosphokinase: H9Q78_00645, H9Q78_07485.
1-(5'-Phosphoribosyl)-5-amino-4-imidazolecarboxamide <=> 5-Amino-4-imidazolecarboxyamide. 1-(5'-Phosphoribosyl)-5-amino-4-imidazolecarboxamide + Diphosphate <=> 5-Amino-4-imidazolecarboxyamide + 5-Phospho-alpha-D-ribose 1-diphosphate (R04378, EC 2.4.2.7). Catalysed by adenine phosphoribosyltransferase: H9Q78_07285.
Adenine => Hypoxanthine. Adenine + H2O <=> Hypoxanthine + Ammonia (R01244, EC 3.5.4.2). Catalysed by adenine deaminase: ade (H9Q78_08905).
Hypoxanthine => IMP. IMP + Diphosphate <=> Hypoxanthine + 5-Phospho-alpha-D-ribose 1-diphosphate (R01132, EC 2.4.2.8). Catalysed by hypoxanthine phosphoribosyltransferase: hpt (H9Q78_07370).
Adenine <=> Deoxyadenosine. Deoxyadenosine + Orthophosphate <=> Adenine + 2-Deoxy-D-ribose 1-phosphate (R02557, EC 2.4.2.1). Catalysed by purine-nucleoside phosphorylase: deoD.
dAMP <=> dADP. ATP + dAMP <=> ADP + dADP (R01547, EC 2.7.4.3). Catalysed by adenylate kinase: H9Q78_10575.
dAMP <=> Deoxyadenosine. dAMP + H2O <=> Deoxyadenosine + Orthophosphate (R02088, EC 3.1.3.5). Catalysed by 5'-nucleotidase / UDP-sugar diphosphatase: H9Q78_13200.
Deoxyinosine <=> Hypoxanthine. Deoxyinosine + Orthophosphate <=> Hypoxanthine + 2-Deoxy-D-ribose 1-phosphate (R02748, EC 2.4.2.1). Catalysed by purine-nucleoside phosphorylase: deoD.
AMP <=> Adenine. AMP + Diphosphate <=> Adenine + 5-Phospho-alpha-D-ribose 1-diphosphate (R00190, EC 2.4.2.7). Catalysed by adenine phosphoribosyltransferase: H9Q78_07285.
Adenosine <=> Adenine. Adenosine + Orthophosphate <=> Adenine + alpha-D-Ribose 1-phosphate (R01561, EC 2.4.2.1). Catalysed by purine-nucleoside phosphorylase: deoD; purine-nucleoside/S-methyl-5'-thioadenosine phosphorylase / adenosine deaminase: pgeF.
Xanthine => Xanthosine 5'-phosphate. Xanthosine 5'-phosphate + Diphosphate <=> Xanthine + 5-Phospho-alpha-D-ribose 1-diphosphate (R02142, EC 2.4.2.8). Catalysed by hypoxanthine phosphoribosyltransferase: hpt.
Xanthosine 5'-phosphate => Xanthosine. Xanthosine 5'-phosphate + H2O <=> Xanthosine + Orthophosphate (R02719, EC 3.1.3.5). Catalysed by 5'-nucleotidase / UDP-sugar diphosphatase: H9Q78_13200.
Xanthosine <=> Xanthine. Xanthosine + Orthophosphate <=> Xanthine + alpha-D-Ribose 1-phosphate (R02297, EC 2.4.2.1). Catalysed by purine-nucleoside phosphorylase: deoD.
(S)-Ureidoglycolate <=> Urea + Glyoxylate. (S)-Ureidoglycolate <=> Glyoxylate + Urea (R00776, EC 4.3.2.3). Catalysed by ureidoglycolate lyase: H9Q78_10710.
Carbamoyl phosphate => HCO3- + Ammonia. ATP + Ammonia + HCO3- <=> ADP + Carbamoyl phosphate + H2O (R00150, EC 2.7.2.2). Catalysed by carbamate kinase: arcC (H9Q78_00250), H9Q78_03055.
ADP => dADP. dADP + Thioredoxin disulfide + H2O <=> Thioredoxin + ADP (R02017, EC 1.17.4.1). Catalysed by ribonucleoside-diphosphate reductase alpha chain: H9Q78_09020.
ATP => dATP. ATP + Formate <=> dATP + CO2 + H2O (R11634, EC 1.1.98.6). Catalysed by ribonucleoside-triphosphate reductase (formate): H9Q78_14095.
Guanine => GMP. GMP + Diphosphate <=> Guanine + 5-Phospho-alpha-D-ribose 1-diphosphate (R01229, EC 2.4.2.8). Catalysed by hypoxanthine phosphoribosyltransferase: hpt.
GDP => dGDP. dGDP + Thioredoxin disulfide + H2O <=> GDP + Thioredoxin (R02019, EC 1.17.4.1). Catalysed by ribonucleoside-diphosphate reductase alpha chain: H9Q78_09020.
dGTP => dGMP. dGTP + H2O <=> dGMP + Diphosphate (R01855, EC 3.6.1.-). Catalysed by XTP/dITP diphosphohydrolase: H9Q78_05615.
dGMP <=> Deoxyguanosine. dGMP + H2O <=> Deoxyguanosine + Orthophosphate (R01968, EC 3.1.3.5). Catalysed by 5'-nucleotidase / UDP-sugar diphosphatase: H9Q78_13200.
dGMP <=> dGDP. ATP + dGMP <=> ADP + dGDP (R02090, EC 2.7.4.8). Catalysed by guanylate kinase: gmk.
N6-Succino-2-amino-2'-deoxyadenylate => dZMP. N6-Succino-2-amino-2'-deoxyadenylate <=> dZMP + Fumarate (R12851, EC 4.3.2.2). Catalysed by adenylosuccinate lyase: H9Q78_06500.
dZMP => dZDP. dZMP + ATP <=> dZDP + ADP (R12852, EC 2.7.4.8). Catalysed by guanylate kinase: gmk.
Deoxyguanosine <=> Guanine. Deoxyguanosine + Orthophosphate <=> Guanine + 2-Deoxy-D-ribose 1-phosphate (R01969, EC 2.4.2.1). Catalysed by purine-nucleoside phosphorylase: deoD.
dGTP => Deoxyguanosine. dGTP + H2O <=> Deoxyguanosine + Triphosphate (R01856, EC 3.1.5.1). Catalysed by dGTPase: H9Q78_14030.
GTP => Guanosine 3'-diphosphate 5'-triphosphate. ATP + GTP <=> AMP + Guanosine 3'-diphosphate 5'-triphosphate (R00429, EC 2.7.6.5). Catalysed by GTP diphosphokinase / guanosine-3',5'-bis(diphosphate) 3'-diphosphatase: H9Q78_11520; GTP pyrophosphokinase: H9Q78_00755, H9Q78_09000, H9Q78_09175, H9Q78_12265.
Guanosine 3'-diphosphate 5'-triphosphate <=> Guanosine 3',5'-bis(diphosphate). Guanosine 3'-diphosphate 5'-triphosphate + H2O <=> Guanosine 3',5'-bis(diphosphate) + Orthophosphate (R03409, EC 3.6.1.11, 3.6.1.40). Catalysed by exopolyphosphatase / guanosine-5'-triphosphate,3'-diphosphate pyrophosphatase: H9Q78_12160.
Guanosine 3',5'-bis(diphosphate) <=> GDP. Guanosine 3',5'-bis(diphosphate) + H2O <=> GDP + Diphosphate (R00336, EC 3.1.7.2). Catalysed by GTP diphosphokinase / guanosine-3',5'-bis(diphosphate) 3'-diphosphatase: H9Q78_11520.
GTP => dGTP. GTP + Formate <=> dGTP + CO2 + H2O (R11633, EC 1.1.98.6). Catalysed by ribonucleoside-triphosphate reductase (formate): H9Q78_14095.
ITP => IMP. ITP + H2O <=> IMP + Diphosphate (R00720, EC 3.6.1.66). Catalysed by XTP/dITP diphosphohydrolase: H9Q78_05615.
ADP-ribose => D-Ribose 5-phosphate. ADP-ribose + H2O <=> AMP + D-Ribose 5-phosphate (R01054, EC 3.6.1.13, 3.6.1.-). Catalysed by ADP-ribose diphosphatase: H9Q78_02560.
alpha-D-Ribose 1-phosphate <=> D-Ribose 5-phosphate (R01057, EC 5.4.2.2, 5.4.2.7). Catalysed by phosphoglucomutase: H9Q78_07745; phosphopentomutase: H9Q78_11235.
XTP => Xanthosine 5'-phosphate. XTP + H2O <=> Xanthosine 5'-phosphate + Diphosphate (R02720, EC 3.6.1.66). Catalysed by XTP/dITP diphosphohydrolase: H9Q78_05615.
dITP => 2'-Deoxyinosine 5'-phosphate. dITP + H2O <=> 2'-Deoxyinosine 5'-phosphate + Diphosphate (R03531, EC 3.6.1.66). Catalysed by XTP/dITP diphosphohydrolase: H9Q78_05615.

Other genes on the map
H9Q78_09695: CYTH domain-containing protein

Modules complete in this genome
PRPP biosynthesis, ribose-5P => PRPP (M00005)
